Organism: Arabidopsis lyrata subsp. lyrata. Proteins placed by automatic annotation (unreviewed entries).

Sub-pathway: S-adenosyl-L-methionine from L-methionine
Step 1 of 1: methionine adenosyltransferase (EC 2.5.1.6). Genes: ARALYDRAFT_470210 (D7KB92), MTO3 (ARALYDRAFT_479215, D7L6S2), ARALYDRAFT_902809 (D7LJ85), ARALYDRAFT_912047 (D7M483)
  L-methionine + ATP + H2O = S-adenosyl-L-methionine + phosphate + diphosphate [RHEA:21080]

Pathway: S-adenosyl-L-methionine biosynthesis (amino-acid biosynthesis) in Arabidopsis lyrata subsp. lyrata.
